MapMan bin: Cellular respiration > oxidative phosphorylation > cytochrome c > CCM cytochrome c maturation system (system I)
Species: Populus trichocarpa
Database: MapMan bin assignment (PLAZA 5.0)
Identifier: 2.4.4.2
Parent bin: Cellular respiration > oxidative phosphorylation > cytochrome c
Child terms with annotated genes: Cellular respiration > oxidative phosphorylation > cytochrome c > CCM cytochrome c maturation system (system I) > CcmABC complex (2); Cellular respiration > oxidative phosphorylation > cytochrome c > CCM cytochrome c maturation system (system I) > heme chaperone (CcmE) (1); Cellular respiration > oxidative phosphorylation > cytochrome c > CCM cytochrome c maturation system (system I) > apocytochrome-heme assembly complex (1)

Cellular respiration > oxidative phosphorylation > cytochrome c > CCM cytochrome c maturation system (system I) > CcmABC complex (2):
LOC7489457, Potri.007G061721

Cellular respiration > oxidative phosphorylation > cytochrome c > CCM cytochrome c maturation system (system I) > heme chaperone (CcmE) (1):
- LOC7460200 (cytochrome c-type biogenesis protein CcmE homolog, mitochondrial)

Cellular respiration > oxidative phosphorylation > cytochrome c > CCM cytochrome c maturation system (system I) > apocytochrome-heme assembly complex (1):
- LOC7478403 (cytochrome c-type biogenesis CcmH-like mitochondrial protein)
